Organism: Aminobacterium colombiense DSM 12261. Proteins placed by automatic annotation (unreviewed entries).

Sub-pathway: 7,8-dihydroneopterin triphosphate from GTP
Step 1 of 1: GTP cyclohydrolase I (EC 3.5.4.16). Genes: folE2 (Amico_1413, D5EG48)
  GTP + H2O = 7,8-dihydroneopterin 3'-triphosphate + formate + H(+) [RHEA:17473]

Pathway: 7,8-dihydroneopterin triphosphate biosynthesis (cofactor biosynthesis) in Aminobacterium colombiense DSM 12261.
